Guanine degradation in Usitatibacter palustris

Class: Purine metabolism. Proteins placed by automatic annotation (unreviewed entries).

Sub-pathway: xanthine from guanine
Step 1 of 1: guanine deaminase (EC 3.5.4.3). Genes: guaD (DSM104440_02093, A0A6M4H6N6)
  guanine + H2O + H(+) = xanthine + NH4(+) [RHEA:14665]
